Pathway: Exopolysaccharide biosynthesis - Siccibacter colletis
KEGG pathway scol00543
Organism: Siccibacter colletis (Prokaryotes > Bacteria > Enterobacteria > Siccibacter)
Derived from the reference map by orthology, which does not show that the pathway is active here.
Class: Metabolism > Glycan biosynthesis and metabolism

[Genes]
  wcaJ (KFZ77_12760): undecaprenyl-phosphate glucose phosphotransferase [K03606; EC 2.7.8.31]
  wcaI (KFZ77_12775): colanic acid biosynthesis fucosyltransferase WcaI [K03208]
  wcaF (KFZ77_12795): colanic acid biosynthesis acetyltransferase WcaF [K03818; EC 2.3.1.-]
  wcaE (KFZ77_12800): colanic acid biosynthesis glycosyltransferase WcaE [K13683; EC 2.4.-.-]
  wcaC (KFZ77_12810): colanic acid biosynthesis glycosyltransferase WcaC [K13684; EC 2.4.-.-]
  wcaB (KFZ77_12815): colanic acid biosynthesis acetyltransferase WcaB [K03819; EC 2.3.1.-]
  wcaA (KFZ77_12820): colanic acid biosynthesis glycosyltransferase WcaA [K25875]
  wcaL (KFZ77_12745): colanic acid biosynthesis glycosyltransferase WcaL [K16703; EC 2.4.-.-]
  wcaK (KFZ77_12750): colanic acid biosynthesis pyruvyl transferase WcaK [K16710]
  wecA (KFZ77_19075): UDP-N-acetylglucosamine--undecaprenyl-phosphate N-acetylglucosaminephosphotransferase [K02851; EC 2.7.8.33, 2.7.8.35]
  rffM (KFZ77_19020): lipopolysaccharide N-acetylmannosaminouronosyltransferase [K02852; EC 2.4.1.180]
  KFZ77_19030: TDP-N-acetylfucosamine:lipid II N-acetylfucosaminyltransferase [K12582; EC 2.4.1.325]
  cysE (KFZ77_18345): serine O-acetyltransferase [K00640; EC 2.3.1.30]
